# Sulfur metabolism - Nothobranchius furzeri (turquoise killifish)
KEGG pathway nfu00920
Organism: Nothobranchius furzeri (turquoise killifish) (Eukaryotes > Animals > Fishes > other Teleostei)
The steps and any description are KEGG's general ones. This genome's genes are matched to them by orthology.
Class: Metabolism > Energy metabolism

Sulfur is an essential element for life and the metabolism of organic sulfur compounds plays an important role in the global sulfur cycle. Sulfur occurs in various oxidation states ranging from +6 in sulfate to -2 in sulfide (H2S). Sulfate reduction can occur in both an energy consuming assimilatory pathway and an energy producing dissimilatory pathway. The assimilatory pathway, which is found in a wide range of organisms, produces reduced sulfur compounds for the biosynthesis of S-containing amino acids and does not lead to direct excretion of sulfide. In the dissimilatory pathway, which is restricted to obligatory anaerobic bacterial and archaeal lineages, sulfate (or sulfur) is the terminal electron acceptor of the respiratory chain producing large quantities of inorganic sulfide. Both pathways start from the activation of sulfate by reaction with ATP to form adenylyl sulfate (APS). In the assimilatory pathway APS is converted to 3'-phosphoadenylyl sulfate (PAPS) and then reduced to sulfite, and sulfite is further reduced to sulfide by the assimilatory sulfite reductase. In the dissimilatory pathway APS is directly reduced to sulfite, and sulfite is further reduced to sulfide by the dissimilatory sulfite reductase. The capacity for oxidation of sulfur is quite widespread among bacteria and archaea, comprising phototrophs and chemolithoautotrophs. The SOX (sulfur-oxidation) system is a well-known sulfur oxidation pathway and is found in both photosynthetic and non-photosynthetic sulfur-oxidizing bacteria. Green sulfur bacteria and purple sulfur bacteria carry out anoxygenic photosynthesis with reduced sulfur compounds such as sulfide and elemental sulfur, as well as thiosulfate (in some species with the SOX system), as the electron donor for photoautotrophic growth. In some chemolithoautotrophic sulfur oxidizers (such as Thiobacillus denitrificans), it has been suggested that dissimilatory sulfur reduction enzymes operate in the reverse direction, forming a sulfur oxidation pathway from sulfite to APS and then to sulfate.

Reactions:
- Sulfate <=> Adenylyl sulfate. ATP + Sulfate <=> Diphosphate + Adenylyl sulfate (R00529, EC 2.7.7.4). Catalysed by 3'-phosphoadenosine 5'-phosphosulfate synthase: papss1 (107375260), 107376032.
- Adenylyl sulfate => 3'-Phosphoadenylyl sulfate. ATP + Adenylyl sulfate <=> ADP + 3'-Phosphoadenylyl sulfate (R00509, EC 2.7.1.25). Catalysed by 3'-phosphoadenosine 5'-phosphosulfate synthase: papss1, 107376032.
- 3'-Phosphoadenylyl sulfate => Adenylyl sulfate. 3'-Phosphoadenylyl sulfate + H2O <=> Adenylyl sulfate + Orthophosphate (R00508, EC 3.1.3.7). Catalysed by 3'(2'), 5'-bisphosphate nucleotidase: bpnt1 (107377837); Golgi-resident PAP phosphatase: bpnt2 (107384185).
- Sulfite => Sulfate. Sulfite + Oxygen + H2O <=> Sulfate + Hydrogen peroxide (R00533, EC 1.8.3.1). Catalysed by sulfite oxidase: suox (107385655).
- Hydrogen sulfide => S-Sulfanylglutathione. Hydrogen sulfide + Glutathione + Quinone <=> S-Sulfanylglutathione + Hydroquinone (R11929, EC 1.8.5.8). Catalysed by eukaryotic sulfide quinone oxidoreductase: sqor (107395505).
- S-Sulfanylglutathione => Sulfite. S-Sulfanylglutathione + Oxygen + H2O <=> Glutathione + Sulfite (R08678, EC 1.13.11.18). Catalysed by sulfur dioxygenase: ethe1 (107379304), 107379305.
- Methanethiol => Hydrogen sulfide. Methanethiol + Oxygen + H2O <=> Hydrogen sulfide + Formaldehyde + Hydrogen peroxide (R01851, EC 1.8.3.4). Catalysed by methanethiol oxidase: selenbp1 (107379021).
- Thiosulfate => Sulfite. Thiosulfate + Cyanide ion <=> Sulfite + Thiocyanate (R01931, EC 2.8.1.1). Catalysed by thiosulfate/3-mercaptopyruvate sulfurtransferase: mpst (107376359), 107376360.
